# JAK3
Organism: Pan troglodytes

Receptors in cell-cell communication lists:
1. RXFP1: listed by ConnectomeDB2025; inferred from the human pair; PMID 16411781
2. RXFP2: listed by ConnectomeDB2025; inferred from the human pair; PMID 12114498, 15649866, 16411781, 20560146
3. RXFP3: listed by ConnectomeDB2025; inferred from the human pair; PMID 16411781